Lipopolysaccharide biosynthesis in Enterovibrio norvegicus FF-454

Class: Bacterial outer membrane biogenesis. Proteins placed by automatic annotation (unreviewed entries).

Member: 3-deoxy-8-phosphooctulonate synthase (EC 2.5.1.55). Genes: kdsA (A1OK_17990, A0A1E5CFE3)
  D-arabinose 5-phosphate + phosphoenolpyruvate + H2O = 3-deoxy-alpha-D-manno-2-octulosonate-8-phosphate + phosphate [RHEA:14053]
Member: Kdo2-lipid IVA acyltransferase (EC 2.3.1.241). Genes: lpxL (A1OK_10710, A0A1E5C4G9)
  an alpha-Kdo-(2->4)-alpha-Kdo-(2->6)-lipid IVA + a fatty acyl-[ACP] = an alpha-Kdo-(2->4)-alpha-Kdo-(2->6)-(acyl)-lipid IVA + holo-[ACP] [RHEA:69396]
Member: acyl-Kdo2-lipid IVA acyltransferase (EC 2.3.1.243). Genes: lpxM (A1OK_00325, A0A1E5CFV4)
  an alpha-Kdo-(2->4)-alpha-Kdo-(2->6)-(acyl)-lipid IVA + a fatty acyl-[ACP] = an alpha-Kdo-(2->4)-alpha-Kdo-(2->6)-lipid A + holo-[ACP] [RHEA:69400]
